# Protein modification > phosphorylation > TKL protein kinase superfamily > RLCK-VII receptor-like protein kinase families > receptor-like protein kinase (RLCK-VIIb)

Organism: Gossypium hirsutum
Source: MapMan bin assignment (PLAZA 5.0)

Genes assigned to this bin (5):
- Gohir.A03G141800
- Gohir.A04G134800
- Gohir.D01G130050
- Gohir.D02G164900
- Gohir.D04G178000

Identifier: 18.4.1.37.2
Parent bin: Protein modification > phosphorylation > TKL protein kinase superfamily > RLCK-VII receptor-like protein kinase families
